ABA biosynthesis and mediated signaling

Organism: Phoenix dactylifera
Source: Plant Reactome R-PDA-3899368

Inferred computationally, by protein orthology, from the curated rice pathway; names of forms and residue numbers follow that pathway's proteins.

Part of: Hormone signaling, transport, and metabolism
Sub-pathways:
- Abscisic acid biosynthesis
- Abscisic acid (ABA) mediated signaling

Genes (sub-pathways included) (26): PDK_30s1013541g002, PDK_30s1020241g002, PDK_30s1058431g001, PDK_30s1069501g007, PDK_30s657951g003, PDK_30s677021g002, PDK_30s686541g001, PDK_30s691021g003, PDK_30s692601g006, PDK_30s699591g001, PDK_30s705791g008, PDK_30s726571g003, PDK_30s727951g001, PDK_30s745231g001, PDK_30s748381g004, PDK_30s760281g002, PDK_30s805851g002, PDK_30s807021g003, PDK_30s811741g001, PDK_30s859721g002, PDK_30s866101g005, PDK_30s881271g002, PDK_30s897081g004, PDK_30s904561g004, PDK_30s985961g002, PDK_30s990341g001